# Cell wall organisation > callose

Organism: Lupinus albus
Source: MapMan bin assignment (PLAZA 5.0)

Cell wall organisation > callose > callose synthase (16):
Lalb_Chr03g0029471, Lalb_Chr18g0059631, Lalb_Chr14g0366931, Lalb_Chr23g0272581, Lalb_Chr02g0144271, Lalb_Chr06g0164431, Lalb_Chr25g0283561, Lalb_Chr03g0041781, Lalb_Chr01g0005201, Lalb_Chr06g0164441, Lalb_Chr11g0068391, Lalb_Chr10g0091011, Lalb_Chr20g0109011, Lalb_Chr08g0236921, Lalb_Chr10g0091051, Lalb_Chr07g0184451

Cell wall organisation > callose > regulatory beta-1,3 glucanase (pdBG) (8):
- Lalb_Chr04g0251391
- Lalb_Chr05g0222301
- Lalb_Chr07g0177171
- Lalb_Chr12g0210481
- Lalb_Chr13g0295021
- Lalb_Chr15g0084921
- Lalb_Chr18g0056451
- Lalb_Chr20g0118711

Cell wall organisation > callose > regulatory beta-1,3 glucanase (BG_ppap) (1):
- Lalb_Chr21g0311521

Identifier: 21.7
Parent bin: Cell wall organisation
Child terms with annotated genes: Cell wall organisation > callose > callose synthase (16); Cell wall organisation > callose > regulatory beta-1,3 glucanase (pdBG) (8); Cell wall organisation > callose > regulatory beta-1,3 glucanase (BG_ppap) (1)
